Organism: Chenopodium quinoa
Source: MapMan bin assignment (PLAZA 5.0)

Phosphofructokinase activities (10):
AUR62009218, AUR62012760, AUR62021361, AUR62022238, AUR62035185, LOC110692319, LOC110719076, LOC110729895, LOC110731289, LOC110740237

Fructose-bisphosphate aldolase (4):
AUR62017160, AUR62035644, LOC110709420, LOC110729370

Triose-phosphate isomerase (4):
AUR62012092, LOC110684055, LOC110688416, LOC110715298

Glyceraldehyde 3-phosphate dehydrogenase activities (6):
- AUR62012469
- AUR62025870
- AUR62031595
- LOC110702866 (glyceraldehyde-3-phosphate dehydrogenase-like)
- LOC110710411 (glyceraldehyde-3-phosphate dehydrogenase, cytosolic)
- LOC110712417 (glyceraldehyde-3-phosphate dehydrogenase, cytosolic-like)

Phosphoglycerate kinase (1):
- LOC110722396 (phosphoglycerate kinase 3, cytosolic)

Phosphoglycerate mutase (2):
- AUR62005117
- LOC110736946 (phosphoglycerate mutase-like protein AT74H)

Enolase (1):
LOC110688333

Pyruvate kinase (2):
LOC110702146, LOC110716273

MapMan bin: Cellular respiration > glycolysis > cytosolic glycolysis
Identifier: 2.1.1
Parent bin: Cellular respiration > glycolysis
Child terms with annotated genes: Cellular respiration > glycolysis > cytosolic glycolysis > phosphofructokinase activities (10); Cellular respiration > glycolysis > cytosolic glycolysis > fructose-bisphosphate aldolase (FBA) (4); Cellular respiration > glycolysis > cytosolic glycolysis > triose-phosphate isomerase (4); Cellular respiration > glycolysis > cytosolic glycolysis > glyceraldehyde 3-phosphate dehydrogenase activities (6); Cellular respiration > glycolysis > cytosolic glycolysis > phosphoglycerate kinase (1); Cellular respiration > glycolysis > cytosolic glycolysis > phosphoglycerate mutase (2); Cellular respiration > glycolysis > cytosolic glycolysis > enolase (1); Cellular respiration > glycolysis > cytosolic glycolysis > pyruvate kinase (2)
